Pathway: Glyoxylate and dicarboxylate metabolism - Thioalkalivibrio nitratireducens
KEGG pathway tni00630
Organism: Thioalkalivibrio nitratireducens (Prokaryotes > Bacteria > other Gammaproteobacteria > Thioalkalivibrio)
The steps and any description are KEGG's general ones. This genome's genes are matched to them by orthology.
Class: Metabolism > Carbohydrate metabolism

[Glyoxylate cycle (module M00012, complete in this genome)]
Step 1: Acetyl-CoA + Oxaloacetate <=> Citrate. Citrate + CoA <=> Acetyl-CoA + H2O + Oxaloacetate (R00351, EC 2.3.3.1, 2.3.3.5). Catalysed by citrate synthase: gltA_[H] (TVNIR_1390); 2-methylcitrate synthase: prpC_[H] (TVNIR_3341).
Step 2: Citrate <=> cis-Aconitate. Citrate <=> cis-Aconitate + H2O (R01325, EC 4.2.1.3). Catalysed by aconitate hydratase A / 2-methylisocitrate dehydratase: acnA_[H] (TVNIR_1572).
Step 3: cis-Aconitate <=> Isocitrate. Isocitrate <=> cis-Aconitate + H2O (R01900, EC 4.2.1.3). Catalysed by aconitate hydratase A / 2-methylisocitrate dehydratase: acnA_[H].
Step 4: Isocitrate => Glyoxylate. Isocitrate <=> Succinate + Glyoxylate (R00479, EC 4.1.3.1). Catalysed by isocitrate/methylisocitrate lyase: aceA_[H] (TVNIR_2247).
Step 5: Acetyl-CoA + Glyoxylate <=> (S)-Malate. (S)-Malate + CoA <=> Acetyl-CoA + H2O + Glyoxylate (R00472, EC 2.3.3.9). Catalysed by malate synthase: glcB_[H] (TVNIR_2240).
Step 6: (S)-Malate <=> Oxaloacetate. (S)-Malate + NAD+ <=> Oxaloacetate + NADH + H+ (R00342, EC 1.1.1.37). Catalysed by malate dehydrogenase: mdh_[H] (TVNIR_0224).

[Further reactions]
* Acetyl-CoA => Acetoacetyl-CoA. 2 Acetyl-CoA <=> CoA + Acetoacetyl-CoA (R00238, EC 2.3.1.9). Catalysed by acetyl-CoA C-acetyltransferase: pcaF_[H] (TVNIR_1035), phbA_[H] (TVNIR_1242).
* Acetoacetyl-CoA => (R)-3-Hydroxybutanoyl-CoA. (R)-3-Hydroxybutanoyl-CoA + NADP+ <=> Acetoacetyl-CoA + NADPH + H+ (R01977, EC 1.1.1.36). Catalysed by acetoacetyl-CoA reductase: phbB_[H] (TVNIR_1238).
* D-Ribulose 1,5-bisphosphate => 2-Phosphoglycolate + 3-Phospho-D-glycerate. D-Ribulose 1,5-bisphosphate + Oxygen <=> 3-Phospho-D-glycerate + 2-Phosphoglycolate (R03140, EC 4.1.1.39). Catalysed by ribulose-bisphosphate carboxylase large chain: cbbL_[H] (TVNIR_2992); ribulose-bisphosphate carboxylase small chain: cbbS_[H] (TVNIR_2991).
* 2-Phosphoglycolate => Glycolate. 2-Phosphoglycolate + H2O <=> Glycolate + Orthophosphate (R01334, EC 3.1.3.18). Catalysed by phosphoglycolate phosphatase: TVNIR_0353, gph_[H] (TVNIR_1827).
* Glycolate + Oxygen <=> Glyoxylate + Hydrogen peroxide (R00475, EC 1.1.3.15). Catalysed by glycolate dehydrogenase FAD-linked subunit: glcD_[H] (TVNIR_2237); glycolate dehydrogenase FAD-binding subunit: glcE_[H] (TVNIR_2238); glycolate dehydrogenase iron-sulfur subunit: TVNIR_0365, glcF_[H] (TVNIR_2239).
* Glyoxylate + L-Glutamate => 2-Oxoglutarate + Glycine. Glycine + 2-Oxoglutarate <=> Glyoxylate + L-Glutamate (R00372, EC 2.6.1.44). Catalysed by alanine-glyoxylate transaminase / serine-glyoxylate transaminase / serine-pyruvate transaminase: pucG_[H] (TVNIR_2885).
* Glyoxylate => Glycine. L-Alanine + Glyoxylate <=> Pyruvate + Glycine (R00369, EC 2.6.1.44). Catalysed by alanine-glyoxylate transaminase / serine-glyoxylate transaminase / serine-pyruvate transaminase: pucG_[H].
* Glycine => L-Serine. 5,10-Methylenetetrahydrofolate + Glycine + H2O <=> Tetrahydrofolate + L-Serine (R00945, EC 2.1.2.1). Catalysed by glycine hydroxymethyltransferase: glyA_[H] (TVNIR_2878).
* L-Serine + Glyoxylate <=> Hydroxypyruvate + Glycine (R00588, EC 2.6.1.45). Catalysed by alanine-glyoxylate transaminase / serine-glyoxylate transaminase / serine-pyruvate transaminase: pucG_[H].
* Hydroxypyruvate => D-Glycerate. D-Glycerate + NAD+ <=> Hydroxypyruvate + NADH + H+ (R01388, EC 1.1.1.29). Catalysed by glycerate dehydrogenase: hprA_[H] (TVNIR_2110).
* Glycine => Ammonia. Glycine + Tetrahydrofolate + NAD+ <=> 5,10-Methylenetetrahydrofolate + Ammonia + CO2 + NADH + H+ (R01221, EC 1.4.1.27). Catalysed by glycine cleavage system P protein (glycine dehydrogenase) subunit 1: gcvPA_[H] (TVNIR_1066); glycine cleavage system P protein (glycine dehydrogenase) subunit 2: gcvPB_[H] (TVNIR_1068); dihydrolipoyl dehydrogenase: lpdA_[H] (TVNIR_2664), lpd_[H] (TVNIR_3402); glycine cleavage system T protein (aminomethyltransferase): gcvT_[H] (TVNIR_1064); glycine cleavage system H protein: gcvH_[H] (TVNIR_1065), gcvH5_[H] (TVNIR_3241), gcvH3_[H] (TVNIR_3243).
* Formate <=> CO2. Formate + NAD+ <=> H+ + CO2 + NADH (R00519, EC 1.17.1.9). Catalysed by formate dehydrogenase major subunit: fdoG_[H] (TVNIR_0981), fdnG_[H] (TVNIR_0983); formate dehydrogenase iron-sulfur subunit: fdoH_[H] (TVNIR_0980); formate dehydrogenase subunit gamma: fdoI_[H] (TVNIR_0979).
* Glycolate => Glyoxylate. Glycolate + Acceptor <=> Glyoxylate + Reduced acceptor (R00476, EC 1.1.99.14). Catalysed by glycolate dehydrogenase FAD-linked subunit: glcD_[H]; glycolate dehydrogenase FAD-binding subunit: glcE_[H]; glycolate dehydrogenase iron-sulfur subunit: TVNIR_0365, glcF_[H].
* Glycolate <=> Glyoxylate. Glycolate + NAD+ <=> Glyoxylate + NADH + H+ (R00717, EC 1.1.1.29). Catalysed by glycerate dehydrogenase: hprA_[H].
* L-Glutamate => L-Glutamine. ATP + L-Glutamate + Ammonia <=> ADP + Orthophosphate + L-Glutamine (R00253, EC 6.3.1.2). Catalysed by glutamine synthetase: glnA_[H] (TVNIR_3638).
* D-Glycerate <=> 2-Hydroxy-3-oxopropanoate. D-Glycerate + NAD+ <=> 2-Hydroxy-3-oxopropanoate + NADH + H+ (R01745, EC 1.1.1.60). Catalysed by 2-hydroxy-3-oxopropionate reductase: glxR_[H] (TVNIR_1849).
* D-Glycerate <=> 2-Hydroxy-3-oxopropanoate. D-Glycerate + NADP+ <=> 2-Hydroxy-3-oxopropanoate + NADPH + H+ (R01747, EC 1.1.1.60). Catalysed by 2-hydroxy-3-oxopropionate reductase: glxR_[H].
* Acetate => Acetyl-CoA. ATP + Acetate + CoA <=> AMP + Diphosphate + Acetyl-CoA (R00235, EC 6.2.1.1). Catalysed by acetyl-CoA synthetase: acsA_[H] (TVNIR_3100).
* N-Formylderivatives => Formate. 10-Formyltetrahydrofolate + H2O <=> Formate + Tetrahydrofolate (R00944, EC 3.5.1.10). Catalysed by formyltetrahydrofolate deformylase: purU_[H] (TVNIR_1246).

[Modules complete in this genome]
* Glyoxylate cycle (M00012)
* Glycine cleavage system (M00621)
